A KEGG organism pathway
Organism: Corynebacterium liangguodongii (Prokaryotes > Bacteria > Actinomycetota > Corynebacterium)
Projected from a reference pathway through KEGG orthologs, so not all of it need apply to this organism.

Reaction sequence 1
(1) UDP => dUDP. dUDP + Thioredoxin disulfide + H2O <=> Thioredoxin + UDP (R02018, EC 1.17.4.1). Catalysed by ribonucleoside-diphosphate reductase alpha chain: C3E79_08915; ribonucleoside-diphosphate reductase beta chain: nrdF (C3E79_00720), nrdF (C3E79_08905).
(2) dUDP <=> dUTP. ATP + dUDP <=> ADP + dUTP (R02331, EC 2.7.4.6). Catalysed by nucleoside-diphosphate kinase: C3E79_08475.
(3) dUTP => dUMP. dUTP + H2O <=> dUMP + Diphosphate (R02100, EC 3.6.1.23). Catalysed by dUTP diphosphatase: C3E79_06370, C3E79_10205.
(4) dUMP => dTMP. dUMP + 5,10-Methylenetetrahydrofolate <=> Dihydrofolate + dTMP (R02101, EC 2.1.1.45). Catalysed by thymidylate synthase: C3E79_03330. Alternatively: 5,10-Methylenetetrahydrofolate + dUMP + NADPH + H+ <=> Tetrahydrofolate + dTMP + NADP+ (R06613, EC 2.1.1.148). Catalysed by thymidylate synthase (FAD): C3E79_06730.
(5) dTMP => dTDP. ATP + dTMP <=> ADP + dTDP (R02094, EC 2.7.4.9). Catalysed by dTMP kinase: C3E79_02750.
(6) dTDP <=> dTTP. ATP + dTDP <=> ADP + dTTP (R02093, EC 2.7.4.6). Catalysed by nucleoside-diphosphate kinase: C3E79_08475.

Reaction sequence 2
(1) UMP <=> UDP. ATP + UMP <=> ADP + UDP (R00158, EC 2.7.4.22). Catalysed by uridylate kinase: C3E79_06940.
(2) UDP <=> UTP. ATP + UDP <=> ADP + UTP (R00156, EC 2.7.4.6). Catalysed by nucleoside-diphosphate kinase: C3E79_08475.
(3) UTP => CTP. ATP + UTP + Ammonia <=> ADP + Orthophosphate + CTP (R00571, EC 6.3.4.2). Catalysed by CTP synthase: C3E79_09880. Alternatively: ATP + UTP + L-Glutamine + H2O <=> ADP + Orthophosphate + CTP + L-Glutamate (R00573, EC 6.3.4.2). Catalysed by CTP synthase: C3E79_09880.
(4) CTP <=> CDP. ATP + CDP <=> ADP + CTP (R00570, EC 2.7.4.6). Catalysed by nucleoside-diphosphate kinase: C3E79_08475.

Reaction sequence 3
(1) ADP => dADP. dADP + Thioredoxin disulfide + H2O <=> Thioredoxin + ADP (R02017, EC 1.17.4.1). Catalysed by ribonucleoside-diphosphate reductase alpha chain: C3E79_08915; ribonucleoside-diphosphate reductase beta chain: nrdF.
(2) dADP => dATP. ATP + dADP <=> ADP + dATP (R01137, EC 2.7.4.6). Catalysed by nucleoside-diphosphate kinase: C3E79_08475.
(3) New starting compound: GDP => dGDP. dGDP + Thioredoxin disulfide + H2O <=> GDP + Thioredoxin (R02019, EC 1.17.4.1). Catalysed by ribonucleoside-diphosphate reductase alpha chain: C3E79_08915; ribonucleoside-diphosphate reductase beta chain: nrdF.
(4) dGDP => dGTP. ATP + dGDP <=> ADP + dGTP (R01857, EC 2.7.4.6). Catalysed by nucleoside-diphosphate kinase: C3E79_08475.
(5) New starting compound: CDP => dCDP. dCDP + Thioredoxin disulfide + H2O <=> Thioredoxin + CDP (R02024, EC 1.17.4.1). Catalysed by ribonucleoside-diphosphate reductase alpha chain: C3E79_08915; ribonucleoside-diphosphate reductase beta chain: nrdF.
(6) dCDP <=> dCTP. ATP + dCDP <=> ADP + dCTP (R02326, EC 2.7.4.6). Catalysed by nucleoside-diphosphate kinase: C3E79_08475.
(7) New starting compound: UDP => dUDP. Reaction R02018 (C3E79_08915, nrdF), as in step 1 of reaction sequence 1.
(8) dUDP <=> dUTP. Reaction R02331 (C3E79_08475), as in step 2 of reaction sequence 1.

Reaction sequence 4
(1) L-Glutamine => Carbamoyl phosphate. 2 ATP + L-Glutamine + HCO3- + H2O <=> 2 ADP + Orthophosphate + L-Glutamate + Carbamoyl phosphate (R00575, EC 6.3.5.5). Catalysed by carbamoyl-phosphate synthase large subunit: carB (C3E79_05945); carbamoyl-phosphate synthase small subunit: C3E79_05950.
(2) Carbamoyl phosphate => N-Carbamoyl-L-aspartate. Carbamoyl phosphate + L-Aspartate <=> Orthophosphate + N-Carbamoyl-L-aspartate (R01397, EC 2.1.3.2). Catalysed by aspartate carbamoyltransferase catalytic subunit: C3E79_05960.
(3) N-Carbamoyl-L-aspartate <=> (S)-Dihydroorotate. (S)-Dihydroorotate + H2O <=> N-Carbamoyl-L-aspartate (R01993, EC 3.5.2.3). Catalysed by dihydroorotase: C3E79_05955.
(4) (S)-Dihydroorotate <=> Orotate. (S)-Dihydroorotate + Quinone <=> Orotate + Hydroquinone (R01868, EC 1.3.5.2). Catalysed by dihydroorotate dehydrogenase: C3E79_05630.
(5) Orotate + 5-Phospho-alpha-D-ribose 1-diphosphate <=> Orotidine 5'-phosphate. Orotidine 5'-phosphate + Diphosphate <=> Orotate + 5-Phospho-alpha-D-ribose 1-diphosphate (R01870, EC 2.4.2.10). Catalysed by orotate phosphoribosyltransferase: C3E79_09720.
(6) Orotidine 5'-phosphate => UMP. Orotidine 5'-phosphate <=> UMP + CO2 (R00965, EC 4.1.1.23). Catalysed by orotidine-5'-phosphate decarboxylase: pyrF (C3E79_05940).

Further reactions
Uracil => UMP. UMP + Diphosphate <=> Uracil + 5-Phospho-alpha-D-ribose 1-diphosphate (R00966, EC 2.4.2.9). Catalysed by uracil phosphoribosyltransferase: C3E79_02455; pyrimidine operon attenuation protein / uracil phosphoribosyltransferase: C3E79_05965.
UMP => Uridine. UMP + H2O <=> Uridine + Orthophosphate (R00963, EC 3.1.3.5). Catalysed by 5'-nucleotidase: C3E79_04070.
Uridine => Uracil. Uridine + H2O <=> Uracil + D-Ribose (R01080, EC 3.2.2.3). Catalysed by inosine/uridine nucleosidase: C3E79_04580.
dUMP => dUDP. ATP + dUMP <=> ADP + dUDP (R02098, EC 2.7.4.9). Catalysed by dTMP kinase: C3E79_02750.
dUMP => Deoxyuridine. dUMP + H2O <=> Deoxyuridine + Orthophosphate (R02102, EC 3.1.3.5). Catalysed by 5'-nucleotidase: C3E79_04070.
dTMP => Thymidine. dTMP + H2O <=> Thymidine + Orthophosphate (R01569, EC 3.1.3.5). Catalysed by 5'-nucleotidase: C3E79_04070.
dTTP => dTMP. dTTP + H2O <=> dTMP + Diphosphate (R11323, EC 3.6.1.-). Catalysed by nucleoside triphosphate pyrophosphatase: C3E79_02550.
UTP => UMP. UTP + H2O <=> UMP + Diphosphate (R00662, EC 3.6.1.-). Catalysed by nucleoside triphosphate pyrophosphatase: C3E79_02550.
CTP => CMP. CTP + H2O <=> CMP + Diphosphate (R00515, EC 3.6.1.-). Catalysed by nucleoside triphosphate pyrophosphatase: C3E79_02550.
CMP => Cytidine. CMP + H2O <=> Cytidine + Orthophosphate (R00511, EC 3.1.3.5). Catalysed by 5'-nucleotidase: C3E79_04070.
CMP <=> CDP. ATP + CMP <=> ADP + CDP (R00512, EC 2.7.4.25). Catalysed by CMP/dCMP kinase: C3E79_05340.
dCMP => Deoxycytidine. dCMP + H2O <=> Deoxycytidine + Orthophosphate (R01664, EC 3.1.3.5). Catalysed by 5'-nucleotidase: C3E79_04070.
dCMP <=> dCDP. ATP + dCMP <=> ADP + dCDP (R01665, EC 2.7.4.25). Catalysed by CMP/dCMP kinase: C3E79_05340.
2'-Deoxy-5-hydroxymethylcytidine-5'-diphosphate => 2'-Deoxy-5-hydroxymethylcytidine-5'-triphosphate. 2'-Deoxy-5-hydroxymethylcytidine-5'-diphosphate + ATP <=> 2'-Deoxy-5-hydroxymethylcytidine-5'-triphosphate + ADP (R00139, EC 2.7.4.6). Catalysed by nucleoside-diphosphate kinase: C3E79_08475.
dCTP => dUTP. dCTP + H2O <=> dUTP + Ammonia (R02325, EC 3.5.4.13). Catalysed by dCTP deaminase: C3E79_09980.

Name of this pathway: Pyrimidine metabolism - Corynebacterium liangguodongii
KEGG pathway clia00240
Class: Metabolism > Nucleotide metabolism

Modules complete in this genome
Pyrimidine ribonucleotide biosynthesis, UMP => UDP/UTP,CDP/CTP (M00052)
Deoxyribonucleotide biosynthesis, ADP/GDP/CDP/UDP => dATP/dGTP/dCTP/dUTP (M00053)
Pyrimidine deoxyribonucleotide biosynthesis, UDP => dTTP (M00938)
